One subsystem of EMBL GEMs Rhodococcus rhodnii NBRC 100604, a genome-scale metabolic model of Rhodococcus rhodnii NBRC 100604: 3 reactions and 1 gene.
The model file names no subsystems; reactions are grouped by the subsystem or pathway that their identifiers have in BiGG, VMH, KEGG or MetaCyc, so a group may be only a fragment of its pathway.

1. Benzoylsuccinyl-CoA thiolase
   CoA + 4 H+ + O-Succinylbenzoyl-CoA <-> Succinyl-CoA + Benzoyl-CoA  (cytosol)

2. Succinyl:benzoate CoA transferase
   4 H+ + Succinyl-CoA + Benzoate <-> Succinate + Benzoyl-CoA  (cytosol)

3. Benzaldehyde dehydrogenase, EC 1.2.1.29
   H2O + NAD+ + Benzaldehyde -> 2 H+ + NADH + Benzoate  (cytosol)
   Genes: WP_051111110.1

Subsystem: Aromatic Compound degradation